Pathway: Arginine and proline metabolism - Victivallales bacterium CCUG 44730
KEGG pathway vbc00330
Organism: Victivallales bacterium CCUG 44730 (Prokaryotes > Bacteria > Lentisphaerota > unclassified Victivallales)
The steps and any description are KEGG's general ones. This genome's genes are matched to them by orthology.
Class: Metabolism > Amino acid metabolism

## Proline biosynthesis, glutamate => proline (module M00015, complete in this genome)
1) L-Glutamate => L-Glutamyl 5-phosphate. ATP + L-Glutamate <=> ADP + L-Glutamyl 5-phosphate (R00239, EC 2.7.2.11). Catalysed by glutamate 5-kinase: proB (C5Q97_13520).
2) L-Glutamyl 5-phosphate => L-Glutamate 5-semialdehyde. L-Glutamate 5-semialdehyde + Orthophosphate + NADP+ <=> L-Glutamyl 5-phosphate + NADPH + H+ (R03313, EC 1.2.1.41). Catalysed by glutamate-5-semialdehyde dehydrogenase: C5Q97_16510.
3) L-Glutamate 5-semialdehyde <=> (S)-1-Pyrroline-5-carboxylate. L-Glutamate 5-semialdehyde <=> (S)-1-Pyrroline-5-carboxylate + H2O (R03314). Non-enzymatic.
4) (S)-1-Pyrroline-5-carboxylate <=> L-Proline. L-Proline + NADP+ <=> (S)-1-Pyrroline-5-carboxylate + NADPH + H+ (R01251, EC 1.5.1.2). Catalysed by pyrroline-5-carboxylate reductase: proC (C5Q97_02930).

## Polyamine biosynthesis, arginine => agmatine => putrescine => spermidine (module M00133, partly present)
1) L-Arginine => Agmatine. L-Arginine <=> Agmatine + CO2 (R00566, EC 4.1.1.19). Catalysed by arginine decarboxylase: C5Q97_07380.
2) Agmatine => Putrescine. Reaction R01157. No gene is listed for this step.
3) New starting compound: S-Adenosyl-L-methionine => S-Adenosylmethioninamine. S-Adenosyl-L-methionine + H+ <=> S-Adenosylmethioninamine + CO2 (R00178, EC 4.1.1.50). Catalysed by S-adenosylmethionine decarboxylase: speD (C5Q97_09780).
4) S-Adenosylmethioninamine + Putrescine => Spermidine. S-Adenosylmethioninamine + Putrescine <=> 5'-Methylthioadenosine + Spermidine (R01920, EC 2.5.1.16). Catalysed by spermidine synthase: C5Q97_15975.

## Further reactions
* N4-Acetylaminobutanal => 4-Acetamidobutanoate. N4-Acetylaminobutanal + NAD+ + H2O <=> 4-Acetamidobutanoate + NADH + H+ (R05050, EC 1.2.1.3). Catalysed by aldehyde dehydrogenase (NAD+): C5Q97_16295.
* (S)-1-Pyrroline-5-carboxylate <=> L-Proline. L-Proline + NAD+ <=> (S)-1-Pyrroline-5-carboxylate + NADH + H+ (R01248, EC 1.5.1.2). Catalysed by pyrroline-5-carboxylate reductase: proC.
* L-Ornithine => Putrescine. L-Ornithine <=> Putrescine + CO2 (R00670, EC 4.1.1.17). Catalysed by ornithine decarboxylase: C5Q97_14940.
* 4-Aminobutyraldehyde => 4-Aminobutanoate. 4-Aminobutyraldehyde + NADP+ + H2O <=> 4-Aminobutanoate + NADPH + H+ (R01986, EC 1.2.1.3). Catalysed by aldehyde dehydrogenase (NAD+): C5Q97_16295.
* 4-Aminobutyraldehyde => 4-Aminobutanoate. 4-Aminobutyraldehyde + NAD+ + H2O <=> 4-Aminobutanoate + NADH + H+ (R02549, EC 1.2.1.3). Catalysed by aldehyde dehydrogenase (NAD+): C5Q97_16295.
* L-1-Pyrroline-3-hydroxy-5-carboxylate => Hydroxyproline. Hydroxyproline + NAD+ <=> L-1-Pyrroline-3-hydroxy-5-carboxylate + NADH + H+ (R03291, EC 1.5.1.2). Catalysed by pyrroline-5-carboxylate reductase: proC.
* L-1-Pyrroline-3-hydroxy-5-carboxylate => Hydroxyproline. Hydroxyproline + NADP+ <=> L-1-Pyrroline-3-hydroxy-5-carboxylate + NADPH + H+ (R03293, EC 1.5.1.2). Catalysed by pyrroline-5-carboxylate reductase: proC.
* L-erythro-4-Hydroxyglutamate => (4R)-4-Hydroxy-2-oxoglutarate. L-erythro-4-Hydroxyglutamate + 2-Oxoglutarate <=> (4R)-4-Hydroxy-2-oxoglutarate + L-Glutamate (R05052, EC 2.6.1.1). Catalysed by aspartate aminotransferase: C5Q97_06725; aspartate aminotransferase: C5Q97_07415.

## Modules complete in this genome
* Proline biosynthesis, glutamate => proline (M00015)
